# Cell wall organisation > cellulose > cellulose modification > class-B endo-1,4-beta-glucanase

Organism: Chenopodium quinoa
Source: MapMan bin assignment (MapMan store resource 546)

Genes assigned to this bin (2):
- aur62000202-ra
- aur62013387-ra

Identifier: 21.1.3.1
Parent bin: Cell wall organisation > cellulose > cellulose modification
